Nitrotoluene degradation in unclassified Faecalibacterium (metagenomic species pangenome msp_0778)
Subsystem of Gut microbiome atlas model msp_0778, a genome-scale metabolic model of unclassified Faecalibacterium (metagenomic species pangenome msp_0778). It holds 3 reactions.
The model file names no subsystems; reactions are grouped by the subsystem or pathway that their identifiers have in BiGG, VMH, KEGG or MetaCyc, so a group may be only a fragment of its pathway.

1. rxn07804, EC 1.-.-.-
   2 NADPH + 2 H+ + Trinitrotoluene => H2O + 2 NADP + 4-Hydroxylamino-2,6-dinitrotoluene  (cytosol)

2. rxn07807, EC 1.-.-.-
   2 NADH + 2 H+ + Trinitrotoluene => H2O + 2 NAD + 4-Hydroxylamino-2,6-dinitrotoluene  (cytosol)

3. rxn07832, EC 1.-.-.-
   2 NADH + 2 H+ + Trinitrotoluene <=> H2O + 2 NAD + 2-Hydroxylamino-4,6-dinitrotoluene  (cytosol)